Ascorbate and aldarate metabolism - Acidovorax temperans
KEGG pathway atem00053
Organism: Acidovorax temperans (Prokaryotes > Bacteria > Betaproteobacteria > Acidovorax)
Derived from the reference map by orthology, which does not show that the pathway is active here.
Class: Metabolism > Carbohydrate metabolism

[Reactions]
D-Glucuronolactone <=> D-Glucarate. D-Glucuronolactone + NAD+ + 2 H2O <=> D-Glucarate + NADH + H+ (R02957, EC 1.2.1.3). Catalysed by aldehyde dehydrogenase (NAD+): PQV96_10345.
2,5-Dioxopentanoate <=> 2-Oxoglutarate. 2,5-Dioxopentanoate + NADP+ + H2O <=> 2-Oxoglutarate + NADPH + H+ (R00264, EC 1.2.1.26, 1.2.1.3). Catalysed by aldehyde dehydrogenase (NAD+): PQV96_10345; 2,5-dioxopentanoate dehydrogenase: PQV96_20330.
